Oxidative phosphorylation in Lepeophtheirus salmonis

Class: Energy metabolism. Proteins placed by automatic annotation (unreviewed entries).

Member: cytochrome-c oxidase (EC 7.1.1.9). Genes: COX1 (E7CSB9), COI (LSAA_M10, Q2KQT1), COI (Q4L1B8)
  4 Fe(II)-[cytochrome c] + O2 + 8 H(+)(in) = 4 Fe(III)-[cytochrome c] + 2 H2O + 4 H(+)(out) [RHEA:11436]
Other members. Genes: COX42 (C1BS23), COX5A (C1BSN2), LSAA_9196 (A0A7R8CWV2), LSAA_10415 (A0A7R8CXR4), LSAA_5531 (A0A7R8H3U5), LSAA_178 (A0A817FB55), LSAA_378 (A0A817FGH7)
